A KEGG organism pathway
Organism: Candidatus Tokpelaia hoelldoblerii (Prokaryotes > Bacteria > Alphaproteobacteria > Tokpelaia)
Derived from the reference map by orthology, which does not show that the pathway is active here.

## Interactions and regulation (reference wiring, genes placed by orthology)
  BHV28_01630 [MMAB] activates Cob(II)alamin by binding.
  Cobamide coenzyme activates BHV28_13700 [MUT].

## Genes
  BHV28_01630: Cobalamin adenosyltransferase, methylmalonyl-CoA mutase cofactor biosynthesis protein [K00798; EC 2.5.1.17]
  BHV28_13700: Methylmalonyl-CoA mutase [K01847; EC 5.4.99.2]
  BHV28_11280: Methionine synthase (B12-dependent) [K00548; EC 2.1.1.13]

This pathway is Cobalamin transport and metabolism - Candidatus Tokpelaia hoelldoblerii.
KEGG pathway thd04980
Class: Organismal Systems > Digestive system
